Regulon: 29729.t000025 targets (part 1 of 2)
Species: Ricinus communis
Database: PlantRegMap
Method: promoter scan with the factor's binding motif, no further support

Genes with the motif in their promoter (3519):
33458.t000002 29932.t000019 35566.t000001 31784.t000001 44852.t000002 32679.t000001 27823.t000001 29822.t000101 35431.t000001 47935.t000002 30694.t000001 28320.t000047 29929.t000146 29794.t000172 29838.t000023 39581.t000001 30169.t000380 34717.t000001 55978.t000002 29584.t000014 29844.t000157 29967.t000006 58113.t000001 45358.t000001 30797.t000001
27712.t000002 29676.t000074 29841.t000148 29475.t000011 28069.t000003 27374.t000001 30190.t000089 31560.t000002 29271.t000001 27586.t000003 33297.t000001 30111.t000023 28659.t000006 33651.t000001 30059.t000012 32414.t000002 31751.t000001 29719.t000017 30868.t000001 59748.t000001 60128.t000002 30170.t000388 35209.t000002 29788.t000015 30128.t000346
29838.t000056 27401.t000017 29598.t000007 29792.t000026 30206.t000025 30847.t000001 29927.t000039 60128.t000001 54388.t000001 30147.t000096 30771.t000001 28374.t000002 30174.t000004 30170.t000407 33625.t000002 29907.t000013 30170.t000487 35878.t000002 32656.t000001 57300.t000001 30025.t000006 42993.t000001 52297.t000001 35868.t000001 28226.t000018
30073.t000009 34894.t000001 29726.t000121 41527.t000001 58861.t000001 29765.t000017 29632.t000005 30084.t000010 29986.t000001 34595.t000001 30015.t000003 29848.t000182 35464.t000002 50119.t000001 32294.t000001 31531.t000001 29953.t000016 27724.t000001 30003.t000020 29588.t000001 31373.t000001 30190.t000002 31603.t000001 27779.t000004 30155.t000027
29583.t000006 35261.t000002 51636.t000002 44849.t000001 30147.t000045 30128.t000024 27472.t000022 29527.t000003 27672.t000001 27960.t000002 31461.t000001 29588.t000035 58996.t000001 27777.t000019 29927.t000035 29842.t000064 41347.t000002 29411.t000001 33960.t000001 31969.t000002 35852.t000001 30634.t000003 34605.t000002 30221.t000021 29794.t000130
28777.t000001 58916.t000001 30450.t000002 28791.t000001 30048.t000011 29703.t000067 30128.t000075 29506.t000002 55459.t000002 30659.t000001 29841.t000154 27654.t000003 45136.t000001 29591.t000008 30179.t000004 44546.t000002 52408.t000001 27431.t000006 39114.t000002 29596.t000003 29764.t000019 28694.t000003 34404.t000002 30170.t000236 29675.t000009
35434.t000002 29842.t000039 30055.t000075 28166.t000059 29630.t000048 48288.t000001 30114.t000015 36690.t000001 29176.t000004 55526.t000001 27550.t000002 34550.t000002 30169.t000384 30128.t000459 30131.t000359 29851.t000142 33432.t000001 30170.t000731 31343.t000002 35909.t000001 29703.t000025 29004.t000004 47455.t000001 29764.t000008 30128.t000265
28537.t000001 39736.t000001 30041.t000011 30027.t000045 44684.t000002 31067.t000001 36010.t000001 29643.t000003 29780.t000065 29929.t000184 45299.t000002 29980.t000002 33633.t000001 29794.t000179 30170.t000678 47514.t000001 30174.t000186 30726.t000002 33569.t000001 29619.t000005 30190.t000103 34599.t000001 28333.t000008 28644.t000019 33943.t000001
29794.t000131 28854.t000003 30131.t000195 29889.t000076 58751.t000001 55978.t000001 30128.t000175 28493.t000002 29087.t000002 44241.t000001 33108.t000001 28998.t000001 30500.t000002 31556.t000001 51960.t000002 30131.t000415 35840.t000001 29586.t000032 29885.t000006 44515.t000001 33124.t000001 28207.t000006 29757.t000036 31866.t000001 31745.t000001
29827.t000005 34238.t000002 33987.t000001 47221.t000001 57121.t000001 29991.t000035 29096.t000001 30935.t000002 35031.t000001 29917.t000061 29838.t000006 35383.t000001 30156.t000029 31272.t000002 60351.t000001 34425.t000001 29601.t000014 33079.t000002 60451.t000001 29950.t000004 30111.t000027 30068.t000066 28312.t000004 30094.t000014 30129.t000016
29900.t000052 53615.t000001 29625.t000004 59176.t000002 37812.t000002 29864.t000074 51468.t000001 52918.t000001 30024.t000032 31009.t000001 32252.t000001 30138.t000198 30147.t000747 29624.t000001 43328.t000002 57148.t000001 30190.t000478 40979.t000001 46741.t000001 29847.t000006 27983.t000005 58671.t000002 30068.t000040 30098.t000001 29612.t000013
29804.t000059 29915.t000014 30131.t000126 46946.t000001 37501.t000002 28883.t000026 29756.t000033 47147.t000001 31890.t000002 30221.t000023 29451.t000003 35489.t000001 28455.t000011 35398.t000002 34920.t000002 32616.t000002 40709.t000002 30170.t000493 35853.t000002 35212.t000001 29930.t000015 27423.t000002 30074.t000002 29586.t000005 29670.t000001
27675.t000006 30073.t000072 58916.t000002 52677.t000001 29912.t000290 53726.t000001 29930.t000021 27440.t000001 29850.t000015 32382.t000002 29761.t000025 28901.t000005 47401.t000002 28496.t000001 29827.t000059 29648.t000039 29742.t000074 47040.t000002 29728.t000022 30131.t000175 30131.t000365 29992.t000030 30091.t000006 34387.t000003 32650.t000002
27914.t000005 28124.t000001 29912.t000098 54792.t000001 29090.t000003 29607.t000013 59458.t000002 34166.t000002 29736.t000064 43556.t000002 29907.t000018 34442.t000002 30267.t000001 54100.t000002 36055.t000001 29883.t000098 33087.t000001 28155.t000002 29841.t000147 57238.t000001 27380.t000004 34608.t000001 30186.t000024 28806.t000001 35002.t000001
36163.t000001 30170.t000033 29264.t000001 55693.t000002 29703.t000075 27427.t000001 30098.t000039 27648.t000001 33092.t000002 48636.t000001 51467.t000001 38205.t000001 30359.t000002 29900.t000010 33748.t000001 30169.t000173 59806.t000002 43328.t000001 33535.t000001 30128.t000472 30183.t000021 29924.t000004 29726.t000152 31284.t000001 56434.t000001
30009.t000007 35291.t000001 48817.t000002 30066.t000041 29236.t000001 31301.t000001 30912.t000002 27880.t000005 32463.t000002 27766.t000006 29929.t000216 29811.t000021 29728.t000041 29822.t000042 41973.t000001 49906.t000001 44742.t000002 30068.t000057 33008.t000001 30147.t000758 29669.t000047 30072.t000023 29138.t000002 28913.t000003 33309.t000002
35547.t000002 32171.t000001 35954.t000001 30376.t000001 32992.t000001 30156.t000038 29726.t000036 27436.t000008 30147.t000288 35149.t000002 30131.t000253 48642.t000001 30008.t000016 29863.t000035 35690.t000001 29806.t000012 29992.t000024 51620.t000002 29238.t000002 27409.t000002 29637.t000025 30190.t000356 29758.t000040 38306.t000001 28961.t000001
35096.t000001 32464.t000001 29780.t000066 36098.t000001 27708.t000002 30149.t000005 32604.t000001 29907.t000004 32531.t000001 37884.t000001 29690.t000008 29844.t000202 48125.t000001 29791.t000007 44054.t000002 27452.t000001 27985.t000009 29917.t000006 30147.t000254 46640.t000001 35193.t000001 44738.t000001 34801.t000001 51598.t000001 46805.t000001
30865.t000002 29923.t000045 28809.t000003 32885.t000003 54332.t000001 28703.t000001 30170.t000543 29607.t000003 34340.t000002 35722.t000001 33010.t000002 35512.t000002 35107.t000001 39567.t000002 29756.t000029 30055.t000065 29737.t000026 27472.t000005 29647.t000103 33100.t000002 29986.t000058 54100.t000001 29780.t000023 30634.t000002 33901.t000001
30147.t000132 30078.t000146 30147.t000172 29794.t000145 28320.t000002 29071.t000001 28629.t000012 29835.t000018 33554.t000002 29804.t000061 29755.t000005 29908.t000005 29908.t000101 35625.t000001 29836.t000005 34027.t000001 30388.t000002 33878.t000001 30347.t000002 29957.t000011 40126.t000001 33033.t000001 28596.t000001 55571.t000001 29207.t000001
31063.t000001 29841.t000155 30162.t000035 33382.t000001 30128.t000203 59315.t000001 33804.t000001 33925.t000001 30131.t000131 29883.t000044 35192.t000001 27732.t000001 34921.t000002 27866.t000003 28176.t000013 30066.t000030 29647.t000006 28738.t000005 35645.t000002 30131.t000287 32269.t000001 29031.t000004 30169.t000078 29577.t000006 56615.t000001
27542.t000002 31409.t000003 28535.t000005 30128.t000018 56427.t000001 28334.t000002 33036.t000001 35395.t000001 29804.t000065 29801.t000030 31470.t000001 29701.t000025 28166.t000029 30129.t000015 29724.t000014 29852.t000013 57982.t000001 41955.t000002 49085.t000001 29703.t000053 30089.t000002 27504.t000023 29908.t000249 35209.t000001 51108.t000001
33473.t000002 30145.t000002 31573.t000001 44650.t000002 29813.t000090 58956.t000001 29632.t000003 29603.t000020 33499.t000001 30265.t000003 31560.t000001 57390.t000001 54110.t000001 34902.t000002 56958.t000002 27755.t000002 28629.t000015 30889.t000001 50873.t000002 29631.t000008 58465.t000001 32507.t000001 29191.t000001 27502.t000004 29682.t000035
33675.t000001 32806.t000001 29912.t000030 30180.t000001 33549.t000002 30193.t000006 35782.t000001 30131.t000258 29630.t000025 29939.t000018 33079.t000001 44001.t000001 49355.t000002 30099.t000005 29628.t000018 30205.t000011 31179.t000001 28382.t000003 45974.t000001 30122.t000002 28208.t000003 30189.t000023 30162.t000028 32450.t000001 29647.t000067
30597.t000001 29638.t000006 48128.t000001 27444.t000004 29728.t000051 29869.t000021 29736.t000088 40282.t000001 30564.t000001 29657.t000002 30174.t000209 60103.t000002 30170.t000766 29923.t000016 30174.t000193 35386.t000001 29912.t000087 35081.t000001 30174.t000491 37083.t000001 43901.t000001 35512.t000001 32294.t000002 29904.t000020 29801.t000124
27390.t000001 29792.t000006 45121.t000001 29900.t000031 28110.t000001 32164.t000002 29729.t000057 51233.t000001 29921.t000002 27497.t000001 33832.t000001 29720.t000003 35880.t000002 31435.t000001 33390.t000001 40709.t000001 29794.t000151 33429.t000003 28067.t000004 40411.t000002 46608.t000002 46385.t000001 56354.t000001 30818.t000002 28944.t000005
33656.t000001 35256.t000001 56427.t000002 29070.t000006 28152.t000014 27839.t000002 28714.t000004 32556.t000001 29736.t000003 29716.t000007 56893.t000001 45102.t000001 29864.t000035 28976.t000004 30006.t000008 30190.t000517 54113.t000001 54272.t000002 51711.t000002 29950.t000026 29983.t000193 30733.t000001 31345.t000001 31886.t000001 29900.t000060
48140.t000001 34155.t000002 29701.t000016 55175.t000001 30076.t000099 56001.t000001 28458.t000003 29726.t000176 33452.t000001 30204.t000070 33267.t000001 34826.t000002 28325.t000001 32343.t000001 50477.t000001 34574.t000001 30190.t000139 56141.t000001 29938.t000022 29908.t000128 38705.t000002 33384.t000001 35486.t000003 34439.t000001 52611.t000001
35484.t000001 30128.t000506 29830.t000024 29904.t000050 27698.t000003 30186.t000015 30658.t000001 44240.t000001 28073.t000003 29168.t000023 29816.t000002 51433.t000003 27561.t000004 30143.t000024 30147.t000564 29949.t000001 35348.t000001 30373.t000002 55621.t000001 31988.t000001 37815.t000001 47690.t000001 43378.t000001 30903.t000001 33786.t000001
30131.t000096 30131.t000194 35096.t000002 30476.t000001 35043.t000002 30170.t000598 34382.t000001 30735.t000002 29729.t000063 56423.t000001 42993.t000002 30712.t000001 48625.t000001 29176.t000007 30131.t000012 31618.t000003 28946.t000001 29719.t000012 30128.t000444 30598.t000001 29912.t000099 29757.t000023 59152.t000002 35196.t000002 30170.t000668
29588.t000009 46758.t000001 29848.t000037 30170.t000680 29681.t000057 49899.t000001 56861.t000001 30301.t000001 29629.t000025 34699.t000002 29612.t000002 29022.t000001 30170.t000754 36806.t000001 59152.t000001 31440.t000002 29706.t000014 30138.t000126 30976.t000002 30146.t000046 35272.t000001 32864.t000001 29630.t000032 29751.t000025 34092.t000001
30147.t000695 41083.t000002 35135.t000001 27477.t000004 51722.t000001 31743.t000002 28304.t000005 32102.t000001 47132.t000001 28368.t000001 57147.t000001 29100.t000002 30063.t000034 54757.t000002 29738.t000044 30054.t000023 35107.t000002 30099.t000108 30205.t000031 44777.t000001 32369.t000001 34732.t000001 30225.t000001 57280.t000001 31177.t000001
51329.t000002 28166.t000057 30597.t000003 29807.t000019 34975.t000001 27446.t000028 30076.t000270 31711.t000002 28752.t000014 51171.t000001 30147.t000054 27394.t000007 30170.t000255 59592.t000001 29836.t000016 53704.t000002 30147.t000719 32152.t000002 31187.t000001 28913.t000002 32506.t000001 60030.t000001 30963.t000001 31618.t000002 30128.t000163
30779.t000002 28565.t000009 28901.t000003 35944.t000001 36186.t000001 43220.t000002 28224.t000001 30131.t000184 27586.t000001 31877.t000001 30959.t000001 34092.t000002 27674.t000001 29600.t000026 56747.t000002 52116.t000001 54071.t000001 30174.t000544 29889.t000161 28007.t000003 59180.t000001 28662.t000002 35471.t000001 43451.t000001 29900.t000056
30986.t000001 32769.t000002 39821.t000001 34936.t000001 30093.t000008 28065.t000003 27530.t000002 29912.t000261 28003.t000004 30180.t000038 27924.t000002 30042.t000015 29991.t000006 33377.t000001 34013.t000002 30138.t000020 38207.t000001 34488.t000001 36787.t000001 37768.t000002 29729.t000037 29970.t000042 30174.t000168 44003.t000001 34453.t000002
29840.t000002 34620.t000001 30174.t000292 29237.t000001 28791.t000002 29900.t000004 58614.t000001 35966.t000001 39420.t000002 29630.t000012 34804.t000001 30078.t000007 31058.t000002 35992.t000002 29100.t000005 29346.t000003 43559.t000001 30154.t000027 29739.t000028 29656.t000009 35711.t000001 28334.t000003 33264.t000001 33527.t000001 29814.t000023
28633.t000002 30170.t000519 30138.t000079 35492.t000001 29738.t000014 34832.t000002 33659.t000001 30055.t000051 30174.t000017 48423.t000001 43593.t000001 29638.t000016 33275.t000001 29992.t000039 29654.t000009 59466.t000002 28577.t000001 30099.t000002 27472.t000001 28320.t000013 27490.t000003 30055.t000100 29676.t000091 38404.t000002 30170.t000091
29917.t000029 54988.t000001 29648.t000109 35746.t000002 31618.t000001 33742.t000002 29921.t000001 30174.t000414 30170.t000238 38781.t000001 53704.t000001 33671.t000001 29126.t000002 30169.t000037 34627.t000003 35249.t000001 56525.t000002 30936.t000003 50352.t000001 29048.t000002 28756.t000001 34145.t000001 29759.t000009 30204.t000015 46647.t000001
30131.t000083 29884.t000008 29726.t000143 29675.t000010 30967.t000001 44410.t000001 29983.t000028 27374.t000002 30014.t000013 41782.t000001 27828.t000005 33956.t000001 32013.t000002 30170.t000302 31926.t000002 32526.t000001 37964.t000001 28996.t000002 29579.t000010 50526.t000001 31066.t000001 34898.t000001 27472.t000003 28967.t000001 35826.t000002
30150.t000023 29729.t000005 29835.t000022 29586.t000022 29736.t000083 30131.t000325 33208.t000001 31127.t000002 27431.t000011 37576.t000002 31222.t000001 29889.t000049 29912.t000122 27964.t000020 30025.t000007 29848.t000204 30073.t000123 33261.t000002 29970.t000050 32244.t000004 52947.t000001 29475.t000009 27747.t000006 29596.t000028 29866.t000006
56178.t000001 30076.t000150 27653.t000002 30174.t000377 30394.t000002 30026.t000071 30750.t000002 27675.t000004 29716.t000013 31464.t000002 38390.t000002 29784.t000003 29912.t000117 32244.t000002 30174.t000126 31464.t000001 29929.t000229 32152.t000003 35396.t000001 29842.t000002 30154.t000030 30903.t000002 28913.t000001 28829.t000002 27386.t000002
32026.t000002 29758.t000027 28255.t000002 33544.t000001 28949.t000002 29889.t000182 28946.t000003 34589.t000001 60465.t000001 30079.t000013 29792.t000004 28438.t000002 33349.t000002 30753.t000002 30128.t000044 29661.t000036 30170.t000550 58455.t000001 30128.t000374 36057.t000001 57681.t000001 30098.t000010 35085.t000001 29616.t000016 33826.t000001
33128.t000002 30054.t000017 39635.t000001 58886.t000003 33429.t000001 35885.t000002 28751.t000001 31270.t000003 33496.t000001 28000.t000002 34439.t000002 30645.t000001 32147.t000001 29838.t000096 45878.t000001 27628.t000003 33761.t000002 29848.t000011 51811.t000001 29616.t000011 27645.t000001 29711.t000017 29910.t000032 35620.t000002 30766.t000001
34259.t000002 27495.t000001 36466.t000002 53553.t000001 29848.t000165 49792.t000002 35949.t000001 30169.t000223 52733.t000002 31608.t000002 28324.t000012 27574.t000013 46760.t000001 27692.t000001 49237.t000001 36666.t000001 27422.t000002 29634.t000075 29983.t000057 29983.t000206 30179.t000026 39903.t000001 30142.t000024 41348.t000001 51430.t000001
44776.t000001 30174.t000173 45136.t000002 35949.t000002 30521.t000003 34919.t000002 29929.t000029 28166.t000058 29908.t000157 55556.t000002 27798.t000011 30169.t000359 30147.t000722 35645.t000001 48640.t000001 59248.t000001 29709.t000032 30045.t000023 31644.t000001 30190.t000323 29820.t000025 29933.t000067 29804.t000007 31230.t000001 55040.t000002
29625.t000005 32027.t000002 29232.t000001 30111.t000038 29876.t000016 29692.t000017 34730.t000001 29912.t000113 29612.t000001 43325.t000001 31192.t000001 42000.t000002 53642.t000002 29739.t000005 51554.t000003 29827.t000132 36054.t000001 31082.t000001 30171.t000001 52703.t000002 29912.t000053 30147.t000743 34129.t000001 35197.t000001 50720.t000001
30421.t000002 30827.t000001 27581.t000002 29591.t000002 30169.t000242 35212.t000002 48901.t000001 28140.t000003 30525.t000002 33958.t000003 35220.t000003 29983.t000109 32509.t000002 30078.t000108 29609.t000001 30169.t000187 29729.t000118 27669.t000001 36431.t000001 30147.t000041 50938.t000001 30170.t000249 30444.t000002 31200.t000001 29666.t000001
29983.t000179 29739.t000008 45029.t000002 29842.t000057 60098.t000001 40772.t000002 30131.t000095 30046.t000003 27880.t000004 32300.t000002 31181.t000001 29848.t000159 58936.t000002 27567.t000004 31317.t000001 30607.t000001 27880.t000003 34529.t000002 30225.t000041 43144.t000002 29739.t000170 30073.t000038 31742.t000001 30167.t000018 30171.t000004
29822.t000025 58778.t000001 29932.t000009 30147.t000736 30131.t000357 30520.t000002 29644.t000015 29703.t000044 30074.t000072 57796.t000001 29820.t000049 28162.t000006 32492.t000001 44001.t000002 30076.t000001 34235.t000003 31026.t000001 29848.t000075 29904.t000094 56611.t000001 29854.t000019 31360.t000001 28422.t000001 29851.t000006 30278.t000001
29838.t000092 37319.t000001 34172.t000002 29993.t000038 40735.t000001 29983.t000163 50996.t000001 51102.t000001 29687.t000033 28166.t000043 32226.t000002 29986.t000049 31036.t000002 33947.t000002 28156.t000002 28859.t000010 30076.t000169 44335.t000001 29646.t000053 32949.t000002 37750.t000002 34382.t000002 29931.t000003 51468.t000002 31009.t000002
41246.t000001 30186.t000011 48884.t000001 29942.t000028 52703.t000001 28767.t000001 30931.t000001 32151.t000001 27574.t000003 30078.t000014 28998.t000002 34415.t000001 30388.t000001 29822.t000073 33414.t000002 27431.t000007 29804.t000055 31926.t000001 41538.t000001 57355.t000001 27440.t000002 34235.t000002 29631.t000031 35646.t000001 30174.t000290
49539.t000001 40411.t000001 27504.t000003 29889.t000097 29877.t000009 29684.t000016 30966.t000002 30170.t000583 28414.t000001 31339.t000002 31457.t000001 30521.t000002 41699.t000001 31388.t000001 54067.t000002 35088.t000002 34163.t000002 30004.t000010 30312.t000001 29908.t000114 42064.t000001 34418.t000001 30148.t000041 32354.t000001 31490.t000001
29900.t000064 32872.t000003 54049.t000001 29940.t000006 46860.t000001 48030.t000001 35899.t000002 29443.t000005 27605.t000002 29968.t000011 34145.t000002 35220.t000002 30131.t000173 32997.t000002 43325.t000002 27718.t000001 30115.t000049 29953.t000022 27914.t000009 29176.t000002 34299.t000001 29739.t000017 40586.t000001 29661.t000004 30938.t000001
30170.t000607 28460.t000001 29018.t000001 29912.t000161 28466.t000001 29707.t000006 30205.t000025 31459.t000001 34079.t000001 27561.t000011 29196.t000003 29761.t000010 30170.t000123 30147.t000058 32603.t000001 49104.t000001 31495.t000001 29568.t000002 30912.t000001 31627.t000001 30074.t000040 29929.t000142 28768.t000004 29827.t000088 27471.t000020
27530.t000006 29907.t000002 29692.t000030 47913.t000001 50857.t000001 53212.t000001 32030.t000001 29692.t000023 44525.t000003 30076.t000029 35912.t000002 29794.t000030 29986.t000052 29780.t000076 30170.t000353 42870.t000001 46975.t000001 33297.t000002 32937.t000001 33054.t000001 34735.t000002 30146.t000103 51797.t000001 30169.t000022 37151.t000001
30734.t000001 30155.t000007 35459.t000001 30147.t000648 28108.t000007 31179.t000003 28563.t000004 47935.t000001 29751.t000117 30689.t000001 29780.t000064 46385.t000002 31089.t000002 29726.t000093 30723.t000002 30169.t000206 31273.t000002 30065.t000013 39284.t000001 30003.t000005 30113.t000009 29822.t000076 29841.t000089 29732.t000009 30374.t000002
41255.t000001 28226.t000054 27823.t000003 30561.t000002 30506.t000001 44525.t000004 48739.t000005 34163.t000001 42640.t000001 36534.t000001 28202.t000009 32902.t000001 35794.t000001 33464.t000002 30844.t000001 30313.t000001 29912.t000040 28211.t000007 50227.t000002 29104.t000001 52297.t000002 30076.t000230 29031.t000005 30099.t000021 29661.t000041
31744.t000001 29675.t000003 29942.t000011 31083.t000003 29912.t000060 29976.t000022 29794.t000163 29637.t000037 32304.t000001 31773.t000002 27923.t000003 33823.t000002 28802.t000006 44638.t000001 27579.t000003 29168.t000017 32209.t000002 29569.t000005 30256.t000002 35869.t000001 27708.t000001 35398.t000001 35066.t000001 33907.t000002 31136.t000002
29806.t000010 29647.t000009 32509.t000001 52997.t000001 28176.t000002 39040.t000001 29635.t000020 30131.t000208 28281.t000009 33645.t000001 42364.t000001 27916.t000007 31202.t000003 31985.t000001 37576.t000001 31925.t000001 29374.t000002 29844.t000119 30193.t000015 29654.t000006 30147.t000608 30169.t000402 29900.t000019 29970.t000064 34763.t000001
30074.t000037 27438.t000002 29970.t000049 30150.t000022 30131.t000379 30140.t000003 36209.t000001 33371.t000001 30169.t000387 31725.t000001 27473.t000001 59806.t000001 28657.t000015 30147.t000703 50329.t000001 29804.t000014 31100.t000001 29751.t000047 27431.t000002 33376.t000001 29634.t000003 44321.t000001 36028.t000001 29736.t000044 32892.t000002
28577.t000003 29805.t000054 27635.t000002 55721.t000001 27895.t000002 41854.t000001 48361.t000002 30174.t000097 32483.t000001 29929.t000231 30137.t000004 29933.t000008 33828.t000002 48823.t000001 41321.t000001 29838.t000015 29835.t000027 40772.t000001 60103.t000001 29851.t000034 30575.t000001 30206.t000008 33018.t000001 30167.t000008 45505.t000001
27397.t000001 29827.t000070 30152.t000050 33794.t000002 29889.t000163 30142.t000025 32230.t000001 35351.t000001 30138.t000165 35108.t000001 29278.t000002 29841.t000153 46385.t000003 47744.t000001 57322.t000001 33454.t000002 35522.t000001 59552.t000001 27471.t000003 44773.t000001 29830.t000001 29917.t000048 33804.t000002 27732.t000015 29983.t000084
57447.t000001 29738.t000043 29848.t000260 29842.t000202 27504.t000006 30147.t000546 29848.t000268 27688.t000003 29411.t000003 28768.t000005 28883.t000014 29989.t000024 29411.t000002 28082.t000001 34462.t000003 33526.t000002 59950.t000001 29616.t000003 30189.t000025 27645.t000003 27518.t000007 27442.t000002 32244.t000001 32265.t000001 28201.t000001
33407.t000002 30186.t000027 29908.t000095 32810.t000002 58827.t000001 28152.t000037 29933.t000040 30054.t000027 30730.t000001 29883.t000060 27915.t000003 29992.t000010 29647.t000078 29993.t000014 30146.t000169 34073.t000001 33821.t000003 27471.t000004 31403.t000001 30073.t000105 28368.t000002 30128.t000196 49274.t000001 30001.t000004 29848.t000167
30463.t000001 29792.t000005 29755.t000011 30128.t000009 35805.t000002 29822.t000184 29680.t000093 30994.t000001 29056.t000005 35956.t000001 30128.t000481 59657.t000001 28043.t000001 27431.t000003 29830.t000067 29873.t000008 29685.t000014 29922.t000001 43345.t000001 33507.t000001 51543.t000001 30111.t000035 30169.t000095 29628.t000041 29581.t000004
28565.t000014 30758.t000001 30190.t000329 30073.t000054 50352.t000002 40048.t000002 28466.t000003 35174.t000002 30169.t000066 29917.t000053 32605.t000001 32717.t000001 31152.t000001 36395.t000002 57676.t000001 33748.t000002 36016.t000001 34719.t000001 29904.t000107 30147.t000103 35093.t000001 38850.t000001 27472.t000018 30040.t000002 47581.t000001
32649.t000002 29760.t000006 29904.t000001 30365.t000001 31632.t000002 29844.t000088 37151.t000003 28466.t000002 32276.t000002 28402.t000001 34270.t000002 29992.t000031 60276.t000002 43220.t000001 29801.t000051 28961.t000003 27894.t000028 29975.t000003 28859.t000012 29736.t000052 27985.t000039 30073.t000078 30128.t000014 29762.t000019 32027.t000001
29647.t000108 30131.t000045 29949.t000006 27574.t000007 32909.t000002 27983.t000006 52043.t000001 30962.t000001 31547.t000002 27403.t000001 42051.t000001 55600.t000001 34734.t000002 33510.t000001 31384.t000001 28949.t000001 29929.t000089 32566.t000002 33255.t000001 29765.t000018 29757.t000018 29932.t000011 29690.t000014 34387.t000001 35908.t000002
32289.t000001 37501.t000001 33323.t000002 30445.t000001 55478.t000001 51713.t000001 59266.t000001 38841.t000002 31419.t000001 29805.t000052 30773.t000002 52098.t000001 31443.t000001 30428.t000001 39127.t000002 30824.t000001 29912.t000081 27472.t000017 27477.t000007 29629.t000030 33707.t000001 30801.t000001 28229.t000001 31730.t000003 33161.t000002
30075.t000036 30170.t000520 31270.t000002 29815.t000007 31565.t000001 30520.t000001 27518.t000005 29982.t000009 30005.t000011 28422.t000002 27990.t000002 59722.t000001 29904.t000017 29726.t000055 31890.t000001 30155.t000010 28312.t000006 41713.t000001 58944.t000001 29900.t000073 29685.t000004 27985.t000041 34151.t000002 30170.t000213 56269.t000002
27384.t000003 30353.t000001 28858.t000002 29983.t000035 47890.t000001 29773.t000011 50507.t000001 35371.t000002 31641.t000001 33455.t000001 30190.t000213 47909.t000001 30054.t000030 43495.t000001 30152.t000013 32739.t000001 29983.t000055 30773.t000001 50826.t000002 29908.t000149 30128.t000110 30977.t000001 30068.t000136 33955.t000001 29693.t000021
